FoF1-type ATP synthase in Candidatus Minimicrobia vallesae

Genome GCF_018866205.1 (Other_Bacteria); 4 of 12 orthologous groups present.

- AtpG, FoF1-type ATP synthase, gamma subunit (COG0224; EC 7.1.2.2): KOY49_RS04955 (WP_269802179.1, 129 aa), KOY49_RS04960 (WP_269802180.1, 153 aa)
  ATP + H2O + 4 H(+)(in) = ADP + phosphate + 5 H(+)(out)
- AtpH, FoF1-type ATP synthase, delta subunit (COG0712; EC 7.1.2.2): KOY49_RS01925 (WP_232736485.1, 124 aa)
  ATP + H2O + 4 H(+)(in) = ADP + phosphate + 5 H(+)(out)
- AtpC, FoF1-type ATP synthase, epsilon subunit (COG0355; EC 7.1.2.2): KOY49_RS01950 (WP_232736487.1, 73 aa)
  ATP + H2O + 4 H(+)(in) = ADP + phosphate + 5 H(+)(out)
- AtpB, FoF1-type ATP synthase, membrane subunit a (COG0356; EC 7.1.2.2): KOY49_RS01900 (WP_232736481.1, 278 aa)
  ATP + H2O + 4 H(+)(in) = ADP + phosphate + 5 H(+)(out)
Not found in this genome: AtpA (COG0056), AtpD (COG0055), AtpF (COG0711), AtpE (COG0636), AtpI (COG3312), AtpZ (COG5336), Atp1 (COG5756), AtpR (COG5757)
